Organism: Rhodococcus gordoniae. Proteins placed by automatic annotation (unreviewed entries).

Other members. Genes: crtM_1 (NCTC13296_01272, A0A379LX16), crtM_2 (NCTC13296_03022, A0A379M1D0)

Pathway: phytoene biosynthesis (carotenoid biosynthesis) in Rhodococcus gordoniae.
